Organism: Spirodela polyrhiza
Source: MapMan bin assignment (MapMan store resource 545)

Genes assigned to this bin (2):
- spipo2g0114700
- spipo3g0111700

MapMan bin: Secondary metabolism > terpenoids > methylerythritol phosphate (MEP) pathway > 4-hydroxy-3-methylbut-2-enyl diphosphate reductase
Identifier: 9.1.2.8
Parent bin: Secondary metabolism > terpenoids > methylerythritol phosphate (MEP) pathway
